Chorismate biosynthesis in Mycolicibacterium flavescens

Class: Metabolic intermediate biosynthesis. Proteins placed by automatic annotation (unreviewed entries).

Sub-pathway: chorismate from D-erythrose 4-phosphate and phosphoenolpyruvate
Step 1 of 7: 3-deoxy-7-phosphoheptulonate synthase (EC 2.5.1.54). Genes: BHQ18_28705 (A0A1E3R6W2), BHQ18_25550 (A0A1E3RAT5)
  D-erythrose 4-phosphate + phosphoenolpyruvate + H2O = 7-phospho-2-dehydro-3-deoxy-D-arabino-heptonate + phosphate [RHEA:14717]
Step 2 of 7: 3-dehydroquinate synthase (EC 4.2.3.4). Genes: aroB (BHQ18_03035, A0A1E3RR28)
  7-phospho-2-dehydro-3-deoxy-D-arabino-heptonate = 3-dehydroquinate + phosphate [RHEA:21968]
Step 3 of 7: 3-dehydroquinate dehydratase (EC 4.2.1.10). Genes: aroQ (BHQ18_13920, A0A1E3RI12), aroQ (BHQ18_03040, A0A1E3RPR4)
  3-dehydroquinate = 3-dehydroshikimate + H2O [RHEA:21096]
Step 4 of 7: shikimate dehydrogenase (NADP(+)) (EC 1.1.1.25). Genes: BHQ18_13880 (A0A1E3RI44)
  shikimate + NADP(+) = 3-dehydroshikimate + NADPH + H(+) [RHEA:17737]
Step 5 of 7: shikimate kinase (EC 2.7.1.71). Genes: aroK (BHQ18_03030, A0A1E3RPL5)
  shikimate + ATP = 3-phosphoshikimate + ADP + H(+) [RHEA:13121]
Step 6 of 7: 3-phosphoshikimate 1-carboxyvinyltransferase (EC 2.5.1.19). Genes: aroA (BHQ18_22855, A0A1E3RDW5)
  3-phosphoshikimate + phosphoenolpyruvate = 5-O-(1-carboxyvinyl)-3-phosphoshikimate + phosphate [RHEA:21256]
Step 7 of 7: chorismate synthase (EC 4.2.3.5). Genes: aroC (BHQ18_03025, A0A1E3RQG4)
  5-O-(1-carboxyvinyl)-3-phosphoshikimate = chorismate + phosphate [RHEA:21020]
